Organism: Microcaecilia unicolor. Proteins placed by automatic annotation (unreviewed entries).

Sub-pathway: 7,8-dihydroneopterin triphosphate from GTP
Step 1 of 1: GTP cyclohydrolase I (EC 3.5.4.16). Genes: LOC115464191 (A0A6P7XD55), GCH1 (A0A6P7Z1K8)
  GTP + H2O = 7,8-dihydroneopterin 3'-triphosphate + formate + H(+) [RHEA:17473]

Pathway: 7,8-dihydroneopterin triphosphate biosynthesis (cofactor biosynthesis) in Microcaecilia unicolor.
